Penicillin and cephalosporin biosynthesis in Krokinobacter sp. (strain 4H-3-7-5)
Subsystem of Path2Models BMID000000140497, a genome-scale metabolic model of Krokinobacter sp. (strain 4H-3-7-5). It holds 1 reaction and 2 genes.
The model assigns no subsystems; reactions are grouped by the KEGG pathway of their KEGG reaction, so a group may be only a fragment of its pathway. Arrows are two-way because the pipeline did not curate directions.

reaction | equation | compartment | EC | gene rule | PMID
Penicillin hydrolase | H2O + penicillin ⇌ penicilloic acid | intracellular | 3.5.2.6 | Krodi_2819 or Krodi_2968 | -